Metabolic network bigg_iAF987 of Geobacter metallireducens (strain ATCC 53774 / DSM 7210 / GS-15): one group of reactions.

- Sirohydrochlorin cobaltochelatase (SHCHCC): Dihydrosirohydrochlorin + Co(2+) => Co-precorrin-2 + 3 H(+) [cytoplasm]. Genes: Gmet_0476
- Sirohydrochlorin ferrochelatase (SHCHF): Fe(2+) + sirohydrochlorin => siroheme + 2 H(+) [cytoplasm]. Genes: Gmet_3231

Group: Lyases: other lyases (EC 4.99)
